Organism: Mycetocola tolaasinivorans. Proteins placed by automatic annotation (unreviewed entries).

Member: glycine hydroxymethyltransferase (EC 2.1.2.1). Genes: glyA (D9V32_02565, A0A3L7AAM2)
  (6R)-5,10-methylene-5,6,7,8-tetrahydrofolate + glycine + H2O = (6S)-5,6,7,8-tetrahydrofolate + L-serine [RHEA:15481]
Member: methylenetetrahydrofolate reductase (NADH) (EC 1.5.1.54); methylenetetrahydrofolate reductase [NAD(P)H] (EC 1.5.1.20). Genes: D9V32_09225 (A0A3L7A5N1)
  (6S)-5-methyl-5,6,7,8-tetrahydrofolate + NAD(+) = (6R)-5,10-methylene-5,6,7,8-tetrahydrofolate + NADH + H(+) [RHEA:19821]
Member: methylenetetrahydrofolate dehydrogenase (NADP(+)) (EC 1.5.1.5); methenyltetrahydrofolate cyclohydrolase (EC 3.5.4.9). Genes: folD (D9V32_02570, A0A3L7ABJ8)
  (6R)-5,10-methylene-5,6,7,8-tetrahydrofolate + NADP(+) = (6R)-5,10-methenyltetrahydrofolate + NADPH [RHEA:22812]
  (6R)-5,10-methenyltetrahydrofolate + H2O = (6R)-10-formyltetrahydrofolate + H(+) [RHEA:23700]

Pathway: tetrahydrofolate interconversion (one-carbon metabolism) in Mycetocola tolaasinivorans.
